phytochromobilin biosynthesis

Organism: Manihot esculenta
Source: CassavaCyc table of unknown date (computationally predicted pathway/genome database)

Reaction steps:
1. protoheme + 3 dioxygen + 6 reduced ferredoxin [iron-sulfur] cluster + 8 H+ => biliverdin-IX-α + Fe2+ + carbon monoxide + 6 oxidized ferredoxin [iron-sulfur] cluster + 3 H2O (EC 1.14.15.20; RXN-17523)
   no enzyme is linked to this step in the database
2. biliverdin-IX-α + 2 reduced ferredoxin [iron-sulfur] cluster + 2 H+ => (3Z)-phytochromobilin + 2 oxidized ferredoxin [iron-sulfur] cluster (EC 1.3.7.4; 1.3.7.4-RXN)
   enzyme: phytochromobilin:ferredoxin oxidoreductase, encoded by Manes.02G142200
3. (3Z)-phytochromobilin => (3E)-phytochromobilin (EC 5.2.1; RXN-13968)
   no enzyme is linked to this step in the database

Genes (1): Manes.02G142200

Identifier: PWY-7170
Pathway class: Cofactor, Carrier, and Vitamin Biosynthesis
Linked pathways: protoheme -> heme b biosynthesis I (aerobic)
Evidence in the reference record: experimental
References: PMID 16428602

Summary (from the reference record of this pathway):
Phytochromes are photoreceptors that respond to red and far-red light in photosynthetic organisms. Phytochromes are dimeric proteins with each monomer covalently attached with a bilin chromophore [PMID 16387836, 20534495]. The plant bilin chromophore (3E)-phytochromobilin is synthesized from heme in the chloroplast. The assembly of phytochrome occurs in the cytoplasm. The committed step in phytochromobilin biosynthesis is catalyzed by heme oxygenase (HO). Although HOs with other regiospecificities were known from bacteria and insects, the Arabidopsis HOs were shown to only produce biliverdin (BV) IXalpha isomer from heme [PMID 19860740]. BV is subsequently reduced in plants to (3Z)- and (3E)-phytochromobilin [PMID 7744741]. It's not clear whether the isomerization of (3Z) to (3E)-phytochromobilin is enzyme catalyzed or spontaneous. Different BV reductases with unique double bond specificities found in different organisms divert BV to distinct end products, such as bilirubin in mammals, phycocyanobilin and phycoerythrobilin in cyanobacteria and red algae, and phytochromobilin in plants and green algae [PMID 11283349].
